A KEGG organism pathway
Organism: Legionella cardiaca (Prokaryotes > Bacteria > other Gammaproteobacteria > Legionella)
Projected from a reference pathway through KEGG orthologs, so not all of it need apply to this organism.
Only part of this genome's gene assignments is listed here.

[Reaction sequence 1]
(1) UDP-glucose => UDP-glucuronate. UDP-glucose + H2O + 2 NAD+ <=> UDP-glucuronate + 2 NADH + 2 H+ (R00286, EC 1.1.1.22). Catalysed by UDPglucose 6-dehydrogenase: PXX05_03330.
(2) UDP-glucuronate <=> UDP-D-galacturonate (R01385, EC 5.1.3.6). Catalysed by UDP-glucuronate 4-epimerase: PXX05_03935.

Name of this pathway: Ascorbate and aldarate metabolism - Legionella cardiaca
KEGG pathway lcad00053
Class: Metabolism > Carbohydrate metabolism

[Modules complete in this genome]
  UDP-GlcA/GalA biosynthesis, UDP-Glc => UDP-GlcA => UDP-GalA (M00999)
